Organism: Georgenia ruanii. Proteins placed by automatic annotation (unreviewed entries).

Sub-pathway: chorismate from D-erythrose 4-phosphate and phosphoenolpyruvate
Step 1 of 7: 3-deoxy-7-phosphoheptulonate synthase (EC 2.5.1.54). Genes: GB882_07845 (A0A7J9UVD0)
  D-erythrose 4-phosphate + phosphoenolpyruvate + H2O = 7-phospho-2-dehydro-3-deoxy-D-arabino-heptonate + phosphate [RHEA:14717]
Step 2 of 7: 3-dehydroquinate synthase (EC 4.2.3.4); shikimate kinase (EC 2.7.1.71). Genes: aroB (GB882_08660, A0A7J9UVV3)
  7-phospho-2-dehydro-3-deoxy-D-arabino-heptonate = 3-dehydroquinate + phosphate [RHEA:21968]
  shikimate + ATP = 3-phosphoshikimate + ADP + H(+) [RHEA:13121]
Step 3 of 7: 3-dehydroquinate dehydratase (EC 4.2.1.10). Genes: aroD (GB882_03525, A0A7J9UTS9)
  3-dehydroquinate = 3-dehydroshikimate + H2O [RHEA:21096]
Step 5 of 7: shikimate kinase (EC 2.7.1.71). Genes: aroK (GB882_08655, A0A7J9UVT5)
  shikimate + ATP = 3-phosphoshikimate + ADP + H(+) [RHEA:13121]
Step 6 of 7: 3-phosphoshikimate 1-carboxyvinyltransferase (EC 2.5.1.19). Genes: aroA (GB882_03605, A0A7J9UT02)
  3-phosphoshikimate + phosphoenolpyruvate = 5-O-(1-carboxyvinyl)-3-phosphoshikimate + phosphate [RHEA:21256]
Step 7 of 7: chorismate synthase (EC 4.2.3.5). Genes: aroC (GB882_08665, A0A7J9UVV6)
  5-O-(1-carboxyvinyl)-3-phosphoshikimate = chorismate + phosphate [RHEA:21020]

Pathway: chorismate biosynthesis (metabolic intermediate biosynthesis) in Georgenia ruanii.
